Glycerolipid metabolism - Listeria welshimeri
KEGG pathway lwe00561
Organism: Listeria welshimeri (Prokaryotes > Bacteria > Bacilli > Listeria)
Genes are placed on KEGG's reference pathway by orthology. The organism may not use every step.
Class: Metabolism > Lipid metabolism

## Reactions
1-Acyl-sn-glycerol 3-phosphate => Phosphatidate. Phosphatidate + CoA <=> 1-Acyl-sn-glycerol 3-phosphate + Acyl-CoA (R02241, EC 2.3.1.51). Catalysed by 1-acyl-sn-glycerol-3-phosphate acyltransferase: lwe1663.
Glycerol => sn-Glycerol 3-phosphate. ATP + Glycerol <=> ADP + sn-Glycerol 3-phosphate (R00847, EC 2.7.1.30). Catalysed by glycerol kinase: glpK (lwe1551).
Acyl phosphate + sn-Glycerol 3-phosphate => 1-Acyl-sn-glycerol 3-phosphate. Acyl phosphate + sn-Glycerol 3-phosphate <=> 1-Acyl-sn-glycerol 3-phosphate + Orthophosphate (R12241, EC 2.3.1.275). Catalysed by acyl phosphate:glycerol-3-phosphate acyltransferase: lwe1301.
1,2-Diacyl-sn-glycerol => Phosphatidate. ATP + 1,2-Diacyl-sn-glycerol <=> ADP + Phosphatidate (R02240, EC 2.7.1.107). Catalysed by diacylglycerol kinase (ATP): lwe1770.
Diglucosyldiacylglycerol => Glycerophosphoglycoglycerolipid. Phosphatidylglycerol + Diglucosyldiacylglycerol <=> 1,2-Diacyl-sn-glycerol + Glycerophosphoglycoglycerolipid (R05081, EC 2.7.8.20). Catalysed by lipoteichoic acid synthase: lwe0905.
1,2-Diacyl-sn-glycerol => 1,2-Diacyl-3-alpha-D-glucosyl-sn-glycerol. UDP-glucose + 1,2-Diacyl-sn-glycerol <=> UDP + 1,2-Diacyl-3-alpha-D-glucosyl-sn-glycerol (R10850, EC 2.4.1.337). Catalysed by 1,2-diacylglycerol 3-alpha-glucosyltransferase: lwe2505.
alpha-Kojibiosyldiacylglycerol => Glycerophosphoglycoglycerolipid. Phosphatidylglycerol + alpha-Kojibiosyldiacylglycerol <=> 1,2-Diacyl-sn-glycerol + Glycerophosphoglycoglycerolipid (R10849, EC 2.7.8.20). Catalysed by lipoteichoic acid synthase: lwe0905.
Glycerol <=> Glycerone. Glycerol + NAD+ <=> Glycerone + NADH + H+ (R01034, EC 1.1.1.6). Catalysed by glycerol dehydrogenase: lwe0300.
Glycerone => Glycerone phosphate. Phosphoenolpyruvate + Glycerone <=> Pyruvate + Glycerone phosphate (R01012, EC 2.7.1.121). Catalysed by phosphoenolpyruvate---glycerone phosphotransferase subunit DhaK: dak1 (lwe2644), lwe0304, lwe0802; phosphoenolpyruvate---glycerone phosphotransferase subunit DhaL: dak2 (lwe2645), lwe0303, lwe0804; phosphoenolpyruvate---glycerone phosphotransferase subunit DhaM: lwe0307, lwe2646, lwe0805.
D-Glycerate => 2-Phospho-D-glycerate. D-Glycerate + ATP <=> 2-Phospho-D-glycerate + ADP (R08572, EC 2.7.1.165). Catalysed by glycerate 2-kinase: garK-2 (lwe2762).
Acyl-[acyl-carrier protein] => Acyl phosphate. Acyl-[acyl-carrier protein] + Orthophosphate <=> Acyl phosphate + Acyl-carrier protein (R12240, EC 2.3.1.274). Catalysed by phosphate acyltransferase: plsX (lwe1828).
